A KEGG organism pathway
Organism: Agrobacterium sp. 33MFTa1.1 (Prokaryotes > Bacteria > Alphaproteobacteria > Agrobacterium)
Derived from the reference map by orthology, which does not show that the pathway is active here.

## Reaction sequence 1
Step 1: L-Serine <=> O-Acetyl-L-serine. L-Serine + Acetyl-CoA <=> O-Acetyl-L-serine + CoA (R00586, EC 2.3.1.30). Catalysed by serine O-acetyltransferase: cysE (EYD00_05940).
Step 2: O-Acetyl-L-serine + Hydrogen sulfide => L-Cysteine. O-Acetyl-L-serine + Hydrogen sulfide <=> L-Cysteine + Acetate (R00897, EC 2.5.1.47). Catalysed by cysteine synthase: EYD00_15515, cysK (EYD00_13775), EYD00_04340.

## Reaction sequence 2 (genes listed for only part of it)
Step 1: L-Aspartate => 4-Phospho-L-aspartate. ATP + L-Aspartate <=> ADP + 4-Phospho-L-aspartate (R00480, EC 2.7.2.4). Catalysed by aspartate kinase: EYD00_20145.
Step 2: 4-Phospho-L-aspartate => L-Aspartate 4-semialdehyde. L-Aspartate 4-semialdehyde + Orthophosphate + NADP+ <=> 4-Phospho-L-aspartate + NADPH + H+ (R02291, EC 1.2.1.11). Catalysed by aspartate-semialdehyde dehydrogenase: EYD00_10510.
Step 3: L-Aspartate 4-semialdehyde <=> L-Homoserine. L-Homoserine + NAD+ <=> L-Aspartate 4-semialdehyde + NADH + H+ (R01773, EC 1.1.1.3). Catalysed by homoserine dehydrogenase: EYD00_06005. Alternatively: L-Homoserine + NADP+ <=> L-Aspartate 4-semialdehyde + NADPH + H+ (R01775, EC 1.1.1.3). Catalysed by homoserine dehydrogenase: EYD00_06005.
Step 4: L-Homoserine <=> O-Succinyl-L-homoserine. Succinyl-CoA + L-Homoserine <=> CoA + O-Succinyl-L-homoserine (R01777, EC 2.3.1.46). Catalysed by homoserine O-succinyltransferase/O-acetyltransferase: EYD00_11685.
Step 5: O-Succinyl-L-homoserine => L-Cystathionine. Reaction R03260. No gene is listed for this step.
Step 6: From the product of step 3: L-Homoserine => O-Phospho-L-homoserine. Reaction R01771. No gene is listed for this step.
Step 7: O-Phospho-L-homoserine => L-Cystathionine. Reaction R13363. No gene is listed for this step.
Step 8: L-Cystathionine => L-Homocysteine. L-Cystathionine + H2O <=> L-Homocysteine + Ammonia + Pyruvate (R01286, EC 4.4.1.13). Catalysed by cysteine-S-conjugate beta-lyase: EYD00_05960.
Step 9: L-Homocysteine => L-Methionine. 5-Methyltetrahydrofolate + L-Homocysteine <=> Tetrahydrofolate + L-Methionine (R00946, EC 2.1.1.13). Catalysed by 5-methyltetrahydrofolate--homocysteine methyltransferase: metH (EYD00_08850).

## Reaction sequence 3 (genes listed for only part of it)
Step 1: L-Methionine => S-Adenosyl-L-methionine. Orthophosphate + Diphosphate + S-Adenosyl-L-methionine <=> ATP + L-Methionine + H2O (R00177, EC 2.5.1.6). Catalysed by S-adenosylmethionine synthetase: EYD00_00190.
Step 2: S-Adenosyl-L-methionine => S-Adenosyl-L-homocysteine. S-Adenosyl-L-methionine + DNA cytosine <=> S-Adenosyl-L-homocysteine + 5-Methylcytosine in DNA (R04858, EC 2.1.1.37). Catalysed by DNA (cytosine-5)-methyltransferase 1: dcm (EYD00_13965).
Step 3: S-Adenosyl-L-homocysteine => L-Homocysteine. S-Adenosyl-L-homocysteine + H2O <=> Adenosine + L-Homocysteine (R00192, EC 3.13.2.1). Catalysed by adenosylhomocysteinase: EYD00_12405.
Step 4: L-Serine + L-Homocysteine => L-Cystathionine. Reaction R01290. No gene is listed for this step.

## Further reactions
  5'-Methylthioadenosine => 5-Methylthio-D-ribose. 5'-Methylthioadenosine + H2O <=> Adenine + 5-Methylthio-D-ribose (R01401, EC 3.2.2.9). Catalysed by adenosylhomocysteine nucleosidase: EYD00_13620.
  5'-Methylthioadenosine => S-Methyl-5-thio-D-ribose 1-phosphate. 5'-Methylthioadenosine + Orthophosphate <=> Adenine + S-Methyl-5-thio-D-ribose 1-phosphate (R01402, EC 2.4.2.28). Catalysed by purine-nucleoside/S-methyl-5'-thioadenosine phosphorylase / adenosine deaminase: pgeF (EYD00_09140).
  S-Adenosyl-L-homocysteine => S-Ribosyl-L-homocysteine. S-Adenosyl-L-homocysteine + H2O <=> S-Ribosyl-L-homocysteine + Adenine (R00194, EC 3.2.2.9). Catalysed by adenosylhomocysteine nucleosidase: EYD00_13620.
  L-Methionine => Methanethiol. L-Methionine + H2O <=> Methanethiol + Ammonia + 2-Oxobutanoate (R00654, EC 4.4.1.11). Catalysed by methionine-gamma-lyase: EYD00_17500.
  Methanethiol => L-Methionine. O-Acetyl-L-homoserine + Methanethiol <=> L-Methionine + Acetate (R00651, EC 2.5.1.49). Catalysed by O-acetylhomoserine (thiol)-lyase: EYD00_04510.
  L-Homoserine => O-Acetyl-L-homoserine. Acetyl-CoA + L-Homoserine <=> CoA + O-Acetyl-L-homoserine (R01776, EC 2.3.1.31). Catalysed by homoserine O-succinyltransferase/O-acetyltransferase: EYD00_11685.
  O-Acetyl-L-homoserine => L-Homocysteine. O-Acetyl-L-homoserine + Hydrogen sulfide <=> L-Homocysteine + Acetate (R01287, EC 2.5.1.49). Catalysed by O-acetylhomoserine (thiol)-lyase: EYD00_04510.
  O-Acetyl-L-homoserine => L-Homocysteine. O-Acetyl-L-homoserine + Thiosulfate + Thioredoxin + H+ <=> L-Homocysteine + Sulfite + Thioredoxin disulfide + Acetate (R02026). Catalysed by O-acetylhomoserine (thiol)-lyase: EYD00_04510.
  2-Oxobutanoate <=> (S)-2-Aminobutanoate. (S)-2-Aminobutanoate + 2-Oxoglutarate <=> 2-Oxobutanoate + L-Glutamate (R10991, EC 2.6.1.42). Catalysed by branched-chain amino acid aminotransferase: EYD00_02640.
  (S)-2-Aminobutanoate => gamma-L-Glutamyl-L-2-aminobutyrate. ATP + L-Glutamate + (S)-2-Aminobutanoate <=> ADP + Orthophosphate + gamma-L-Glutamyl-L-2-aminobutyrate (R10993, EC 6.3.2.2). Catalysed by glutamate---cysteine ligase: EYD00_01495.
  gamma-L-Glutamyl-L-2-aminobutyrate => Ophthalmate. ATP + gamma-L-Glutamyl-L-2-aminobutyrate + Glycine <=> ADP + Orthophosphate + Ophthalmate (R10994, EC 6.3.2.3). Catalysed by glutathione synthase: EYD00_13765.
  O-Succinyl-L-homoserine => L-Homocysteine. O-Succinyl-L-homoserine + Hydrogen sulfide <=> L-Homocysteine + Succinate (R01288, EC 2.5.1.-). Catalysed by O-succinylhomoserine sulfhydrylase: EYD00_00535.
  L-Cysteine <=> Pyruvate. L-Cysteine + H2O <=> Hydrogen sulfide + Pyruvate + Ammonia (R00782, EC 4.4.1.13). Catalysed by cysteine-S-conjugate beta-lyase: EYD00_05960.
  3-Sulfino-L-alanine <=> L-Alanine + Sulfur dioxide (R00863, EC 4.1.1.12). Catalysed by aspartate 4-decarboxylase: EYD00_17740.
  3-Sulfino-L-alanine => 3-Sulfinylpyruvate. 3-Sulfino-L-alanine + 2-Oxoglutarate <=> 3-Sulfinylpyruvate + L-Glutamate (R02619, EC 2.6.1.1). Catalysed by aspartate aminotransferase: EYD00_09055.
  Mercaptopyruvate => Pyruvate. Mercaptopyruvate + Thioredoxin <=> Hydrogen sulfide + Pyruvate + Thioredoxin disulfide (R03105, EC 2.8.1.2). Catalysed by thiosulfate/3-mercaptopyruvate sulfurtransferase: sseA (EYD00_04330).
  L-Cysteine <=> Mercaptopyruvate. L-Cysteine + 2-Oxoglutarate <=> Mercaptopyruvate + Glutamate (R00896, EC 2.6.1.1). Catalysed by aspartate aminotransferase: EYD00_09055.
  L-Cysteate <=> 3-Sulfopyruvate. L-Cysteate + 2-Oxoglutarate <=> 3-Sulfopyruvate + L-Glutamate (R02433, EC 2.6.1.1). Catalysed by aspartate aminotransferase: EYD00_09055.
  L-Cystine => Thiocysteine. L-Cystine + H2O <=> Pyruvate + Ammonia + Thiocysteine (R02408, EC 4.4.1.13). Catalysed by cysteine-S-conjugate beta-lyase: EYD00_05960.
  L-Serine => Dehydroalanine. L-Serine <=> Dehydroalanine + H2O (R00590, EC 4.3.1.17). Catalysed by L-serine dehydratase: EYD00_06860.
  O-Phospho-L-serine <=> 3-Phosphonooxypyruvate. O-Phospho-L-serine + 2-Oxoglutarate <=> 3-Phosphonooxypyruvate + L-Glutamate (R04173, EC 2.6.1.52). Catalysed by phosphoserine aminotransferase: EYD00_16965.
  3-Phosphonooxypyruvate <=> 3-Phospho-D-glycerate. 3-Phospho-D-glycerate + NAD+ <=> 3-Phosphonooxypyruvate + NADH + H+ (R01513, EC 1.1.1.95). Catalysed by D-3-phosphoglycerate dehydrogenase / 2-oxoglutarate reductase: EYD00_16960, EYD00_18245.
  O-Phospho-L-serine => L-Cysteine. O-Phospho-L-serine + Hydrogen sulfide <=> L-Cysteine + Orthophosphate (R07274, EC 2.5.1.47). Catalysed by cysteine synthase: EYD00_15515, cysK, EYD00_04340.
  (2R)-3-Sulfolactate <=> 3-Sulfopyruvate. (2R)-3-Sulfolactate + NAD+ <=> 3-Sulfopyruvate + NADH + H+ (R07136, EC 1.1.1.37). Catalysed by malate dehydrogenase: mdh (EYD00_11275).
  (2R)-3-Sulfolactate <=> 3-Sulfopyruvate. (2R)-3-Sulfolactate + NADP+ <=> 3-Sulfopyruvate + NADPH + H+ (R07137, EC 1.1.1.338). Catalysed by (2R)-3-sulfolactate dehydrogenase (NADP+): EYD00_13065.

## Compounds on the reference map, across all species
S-Adenosyl-L-methionine; S-Adenosyl-L-homocysteine; Pyruvate; L-Alanine; L-Aspartate; Glutathione; Sulfate; L-Serine; L-Methionine; Sulfite; L-Cysteine; 2-Oxobutanoate; L-Homocysteine; 5'-Methylthioadenosine; 3-Phospho-D-glycerate; L-Homoserine; Hydrogen sulfide; Methanethiol; L-Aspartate 4-semialdehyde; L-Cystine; L-Cysteate; 3-Sulfino-L-alanine; D-Cysteine; Mercaptopyruvate; O-Acetyl-L-serine; O-Phospho-L-serine; O-Acetyl-L-homoserine; O-Succinyl-L-homoserine; S-Adenosylmethioninamine; 4-Methylthio-2-oxobutanoic acid; 1-Aminocyclopropane-1-carboxylate; L-Homocystine; Thiocysteine; Dehydroalanine; L-Cystathionine; (S)-2-Aminobutanoate; L-Methionine S-oxide; 4-Phospho-L-aspartate; 5-Methylthio-D-ribose; N-Formylmethionine; 3-Phosphonooxypyruvate; S-Inosyl-L-homocysteine; S-Ribosyl-L-homocysteine; S-Methyl-5-thio-D-ribose 1-phosphate; S-Methyl-5-thio-D-ribulose 1-phosphate; Nicotianamine; Aminoacyl-L-methionine; S-Glutathionyl-L-cysteine; 3-Sulfinylpyruvate; 3-Sulfopyruvate; 3-Mercaptolactate; S-Sulfo-L-cysteine; Ethylene; 3-(Methylthio)propanoate; Sulfur dioxide; 1-Deoxy-D-xylulose 5-phosphate; HSO3-; (S)-3-Sulfolactate; (2R)-3-Sulfolactate; 1,2-Dihydroxy-5-(methylthio)pent-1-en-3-one; 2,3-Diketo-5-methylthiopentyl-1-phosphate; 2-Hydroxy-3-keto-5-methylthiopentenyl-1-phosphate; N-Acyl-L-homoserine lactone; 5'-S-Methyl-5'-thioinosine; gamma-L-Glutamyl-L-2-aminobutyrate; Ophthalmate; S-Methyl-1-thio-D-xylulose 5-phosphate

The pathway described above: Cysteine and methionine metabolism - Agrobacterium sp. 33MFTa1.1
KEGG pathway agt00270
Class: Metabolism > Amino acid metabolism

Cysteine and methionine are sulfur-containing amino acids. Cysteine is synthesized from serine through different pathways in different organism groups. In bacteria and plants, cysteine is converted from serine (via acetylserine) by transfer of hydrogen sulfide. In animals, methionine-derived homocysteine is used as sulfur source and its condensation product with serine (cystathionine) is converted to cysteine. Cysteine is metabolized to pyruvate in multiple routes. Methionine is an essential amino acid, which animals cannot synthesize. In bacteria and plants, methionine is synthesized from aspartate. S-Adenosylmethionine (SAM), synthesized from methionine and ATP, is a methyl group donor in many important transfer reactions including DNA methylation for regulation of gene expression. SAM may also be used to regenerate methionine in the methionine salvage pathway.

## Modules complete in this genome
  Cysteine biosynthesis, serine => cysteine (M00021)

## Related pathways
  Glycolysis / Gluconeogenesis; Alanine, aspartate and glutamate metabolism; Glycine, serine and threonine metabolism; Valine, leucine and isoleucine biosynthesis; Taurine and hypotaurine metabolism; Glutathione metabolism; Pyruvate metabolism; Propanoate metabolism; Pantothenate and CoA biosynthesis; Terpenoid backbone biosynthesis; Sulfur metabolism
